# Carbohydrate metabolism > sucrose metabolism > triose-phosphate translocation

Organism: Miscanthus sinensis
Source: MapMan bin assignment (PLAZA 5.0)

Carbohydrate metabolism > sucrose metabolism > triose-phosphate translocation > triose phosphate:phosphate translocator (3):
Misin05G006300, Misin17G104500, Misin05G002700

Identifier: 3.1.1
Parent bin: Carbohydrate metabolism > sucrose metabolism
Child terms with annotated genes: Carbohydrate metabolism > sucrose metabolism > triose-phosphate translocation > triose phosphate:phosphate translocator (3)
